Organism: Algoriphagus hitonicola. Proteins placed by automatic annotation (unreviewed entries).

Sub-pathway: (S)-dihydroorotate from bicarbonate
Step 1 of 3: carbamoyl-phosphate synthase (glutamine-hydrolyzing) (EC 6.3.5.5); glutaminase (EC 3.5.1.2). Genes: carA (SAMN04487988_107145, A0A1I2UAX3)
  hydrogencarbonate + L-glutamine + 2 ATP + H2O = carbamoyl phosphate + L-glutamate + 2 ADP + phosphate + 2 H(+) [RHEA:18633]
  L-glutamine + H2O = L-glutamate + NH4(+) [RHEA:15889]
Step 2 of 3: aspartate carbamoyltransferase (EC 2.1.3.2). Genes: pyrB (SAMN04487988_12123, A0A1I2XT41)
  carbamoyl phosphate + L-aspartate = N-carbamoyl-L-aspartate + phosphate + H(+) [RHEA:20013]

Sub-pathway: orotate from (S)-dihydroorotate (quinone route)
Step 1 of 1: dihydroorotate dehydrogenase (quinone) (EC 1.3.5.2). Genes: pyrD (SAMN04487988_11198, A0A1I2W1P7)
  (S)-dihydroorotate + a quinone = orotate + a quinol [RHEA:30187]

Sub-pathway: UMP from orotate
Step 1 of 2: orotate phosphoribosyltransferase (EC 2.4.2.10). Genes: pyrE (SAMN04487988_105214, A0A1I2T9M0)
  orotidine 5'-phosphate + diphosphate = orotate + 5-phospho-alpha-D-ribose 1-diphosphate [RHEA:10380]
Step 2 of 2: orotidine-5'-phosphate decarboxylase (EC 4.1.1.23). Genes: pyrF (SAMN04487988_10749, A0A1I2UBH4)
  orotidine 5'-phosphate + H(+) = UMP + CO2 [RHEA:11596]

Pathway: UMP biosynthesis via de novo pathway (pyrimidine metabolism) in Algoriphagus hitonicola.
